Organism: Litoreibacter roseus. Proteins placed by automatic annotation (unreviewed entries).

Sub-pathway: CoA from (R)-pantothenate
Step 1 of 5: pantothenate kinase (EC 2.7.1.33). Genes: coaX (KIN_28900, A0A6N6JHS8)
  (R)-pantothenate + ATP = (R)-4'-phosphopantothenate + ADP + H(+) [RHEA:16373]
Step 3 of 5: phosphopantothenoylcysteine decarboxylase (EC 4.1.1.36); phosphopantothenate--cysteine ligase (CTP) (EC 6.3.2.5). Genes: coaBC (KIN_03980, A0A6N6JB95)
  N-[(R)-4-phosphopantothenoyl]-L-cysteine + H(+) = (R)-4'-phosphopantetheine + CO2 [RHEA:16793]
  (R)-4'-phosphopantothenate + L-cysteine + CTP = N-[(R)-4-phosphopantothenoyl]-L-cysteine + CMP + diphosphate + H(+) [RHEA:19397]
Step 4 of 5: pantetheine-phosphate adenylyltransferase (EC 2.7.7.3). Genes: coaD (KIN_31050, A0A6N6JI61)
  (R)-4'-phosphopantetheine + ATP + H(+) = 3'-dephospho-CoA + diphosphate [RHEA:19801]
Step 5 of 5: dephospho-CoA kinase (EC 2.7.1.24). Genes: coaE (KIN_16230, A0A6N6JGN2)
  3'-dephospho-CoA + ATP = ADP + CoA + H(+) [RHEA:18245]

Pathway: coenzyme A biosynthesis (cofactor biosynthesis) in Litoreibacter roseus.
